Organism: Paracidovorax wautersii. Proteins placed by automatic annotation (unreviewed entries).

Sub-pathway: CDP-diacylglycerol from sn-glycerol 3-phosphate
Step 3 of 3: phosphatidate cytidylyltransferase (EC 2.7.7.41). Genes: SAMN04489711_109141 (A0A1I2F6Y9)
  a 1,2-diacyl-sn-glycero-3-phosphate + CTP + H(+) = a CDP-1,2-diacyl-sn-glycerol + diphosphate [RHEA:16229]

Pathway: CDP-diacylglycerol biosynthesis (phospholipid metabolism) in Paracidovorax wautersii.
